N(7)-methylguanine-tRNA biosynthesis in Convivina intestini

Class: tRNA modification. Proteins placed by automatic annotation (unreviewed entries).

Member: tRNA (guanine(46)-N(7))-methyltransferase (EC 2.1.1.33). Genes: trmB (C7384_11322, A0A2U1D3W1)
  guanosine(46) in tRNA + S-adenosyl-L-methionine = N(7)-methylguanosine(46) in tRNA + S-adenosyl-L-homocysteine [RHEA:42708]
